Steroid degradation - Halomonas alkalicola
KEGG pathway halw00984
Organism: Halomonas alkalicola (Prokaryotes > Bacteria > other Gammaproteobacteria > Halomonas)
Genes are placed on KEGG's reference pathway by orthology. The organism may not use every step.
Only part of this genome's gene assignments is listed here.
Class: Metabolism > Xenobiotics biodegradation and metabolism

[Reactions]
* 3-[(3aS,4S,5R,7aS)-5-Hydroxy-7a-methyl-1-oxooctahydro-1H-inden-4-yl]-3-oxopropanoyl-CoA => Acetyl-CoA + (3aS,4S,5R,7aS)-5-Hydroxy-7a-methyl-1-oxooctahydro-1H-indene-4-carboxyl-CoA. 3-[(3aS,4S,5R,7aS)-5-Hydroxy-7a-methyl-1-oxooctahydro-1H-inden-4-yl]-3-oxopropanoyl-CoA + CoA <=> (3aS,4S,5R,7aS)-5-Hydroxy-7a-methyl-1-oxooctahydro-1H-indene-4-carboxyl-CoA + Acetyl-CoA (R13479, EC 2.3.1.16). Catalysed by acetyl-CoA acyltransferase: fadA (B6N23_15360).
* 9-Carboxy-6-methyl-3,7-dioxononanoyl-CoA => Acetyl-CoA + 7-Carboxy-4-methyl-5-oxoheptanoyl-CoA. 9-Carboxy-6-methyl-3,7-dioxononanoyl-CoA + CoA <=> 7-Carboxy-4-methyl-5-oxoheptanoyl-CoA + Acetyl-CoA (R13483, EC 2.3.1.16). Catalysed by acetyl-CoA acyltransferase: fadA.
* 3,24-Dioxocholest-4-en-26-oyl-CoA => Propanoyl-CoA + 3-Oxochol-4-en-24-oyl-CoA. 3,24-Dioxocholest-4-en-26-oyl-CoA + CoA <=> 3-Oxochol-4-en-24-oyl-CoA + Propanoyl-CoA (R13467, EC 2.3.1.16). Catalysed by acetyl-CoA acyltransferase: fadA.
* 3,22-Dioxochol-4-en-24-oyl-CoA => Acetyl-CoA + 3-Oxopregnene-20-carboxyl-CoA. 3,22-Dioxochol-4-en-24-oyl-CoA + CoA <=> 3-Oxopregnene-20-carboxyl-CoA + Acetyl-CoA (R13471, EC 2.3.1.16). Catalysed by acetyl-CoA acyltransferase: fadA.
